L-histidine biosynthesis in Goekera deserti

Class: Amino-acid biosynthesis. Proteins placed by automatic annotation (unreviewed entries).

Sub-pathway: L-histidine from 5-phospho-alpha-D-ribose 1-diphosphate
Step 1 of 9: ATP phosphoribosyltransferase (EC 2.4.2.17). Genes: hisG (G1H19_04445, A0A7K3W9Y1)
  1-(5-phospho-beta-D-ribosyl)-ATP + diphosphate = 5-phospho-alpha-D-ribose 1-diphosphate + ATP [RHEA:18473]
Step 2 of 9: phosphoribosyl-ATP diphosphatase (EC 3.6.1.31). Genes: G1H19_04450 (A0A7K3WCM7)
  1-(5-phospho-beta-D-ribosyl)-ATP + H2O = 1-(5-phospho-beta-D-ribosyl)-5'-AMP + diphosphate + H(+) [RHEA:22828]
Step 3 of 9: phosphoribosyl-AMP cyclohydrolase (EC 3.5.4.19); phosphoribosyl-ATP diphosphatase (EC 3.6.1.31). Genes: hisI (G1H19_05070, A0A7K3WC91)
  1-(5-phospho-beta-D-ribosyl)-5'-AMP + H2O = 1-(5-phospho-beta-D-ribosyl)-5-[(5-phospho-beta-D-ribosylamino)methylideneamino]imidazole-4-carboxamide [RHEA:20049]
  1-(5-phospho-beta-D-ribosyl)-ATP + H2O = 1-(5-phospho-beta-D-ribosyl)-5'-AMP + diphosphate + H(+) [RHEA:22828]
Step 4 of 9: 1-(5-phosphoribosyl)-5-[(5-phosphoribosylamino)methylideneamino]imidazole-4-carboxamide isomerase (EC 5.3.1.16). Genes: priA (G1H19_05120, A0A7K3WCA2)
  1-(5-phospho-beta-D-ribosyl)-5-[(5-phospho-beta-D-ribosylamino)methylideneamino]imidazole-4-carboxamide = 5-[(5-phospho-1-deoxy-D-ribulos-1-ylimino)methylamino]-1-(5-phospho-beta-D-ribosyl)imidazole-4-carboxamide [RHEA:15469]
Step 5 of 9: imidazole glycerol-phosphate synthase (EC 4.3.2.10). Genes: hisF (G1H19_05110, A0A7K3WAA0)
  5-[(5-phospho-1-deoxy-D-ribulos-1-ylimino)methylamino]-1-(5-phospho-beta-D-ribosyl)imidazole-4-carboxamide + L-glutamine = D-erythro-1-(imidazol-4-yl)glycerol 3-phosphate + 5-amino-1-(5-phospho-beta-D-ribosyl)imidazole-4-carboxamide + L-glutamate + H(+) [RHEA:24793]
Step 5 of 9: imidazole glycerol-phosphate synthase (EC 4.3.2.10); glutaminase (EC 3.5.1.2). Genes: hisH (G1H19_05140, A0A7K3WAL4)
  5-[(5-phospho-1-deoxy-D-ribulos-1-ylimino)methylamino]-1-(5-phospho-beta-D-ribosyl)imidazole-4-carboxamide + L-glutamine = D-erythro-1-(imidazol-4-yl)glycerol 3-phosphate + 5-amino-1-(5-phospho-beta-D-ribosyl)imidazole-4-carboxamide + L-glutamate + H(+) [RHEA:24793]
  L-glutamine + H2O = L-glutamate + NH4(+) [RHEA:15889]
Step 6 of 9: imidazoleglycerol-phosphate dehydratase (EC 4.2.1.19). Genes: hisB (G1H19_05150, A0A7K3WAP6)
  D-erythro-1-(imidazol-4-yl)glycerol 3-phosphate = 3-(imidazol-4-yl)-2-oxopropyl phosphate + H2O [RHEA:11040]
Step 7 of 9: histidinol-phosphate transaminase (EC 2.6.1.9). Genes: hisC (G1H19_05155, A0A7K3WAP1)
  L-histidinol phosphate + 2-oxoglutarate = 3-(imidazol-4-yl)-2-oxopropyl phosphate + L-glutamate [RHEA:23744]
Step 8 of 9: histidinol-phosphatase (EC 3.1.3.15). Genes: hisN (G1H19_00435, A0A7K3W809), G1H19_21760 (A0A7K3WJG1)
  L-histidinol phosphate + H2O = L-histidinol + phosphate [RHEA:14465]
Step 9 of 9: histidinol dehydrogenase (EC 1.1.1.23). Genes: hisD (G1H19_05160, A0A7K3WAB0)
  L-histidinol + 2 NAD(+) + H2O = L-histidine + 2 NADH + 3 H(+) [RHEA:20641]
